EMBL GEMs Pelobacter acetylenicus DSM 3246, a genome-scale metabolic model of Pelobacter acetylenicus DSM 3246: subsystems with one or two reactions
The model file names no subsystems; reactions are grouped by the subsystem or pathway that their identifiers have in BiGG, VMH, KEGG or MetaCyc, so a group may be only a fragment of its pathway.

PHAs Metabolism
- (R)-3-Hydroxytetradecanoyl-[acyl-carrier protein] + Coenzyme A ⇌ Acyl carrier protein + (R)-3-hydroxytetradecanoyl-coa in the cytosol. 3 Hydroxyacyl ACPCoA Transacylase, no gene assigned.
- 3-Oxotetradecanoyl-CoA + H+ + Nicotinamide adenine dinucleotide phosphate - reduced ⇌ Nicotinamide adenine dinucleotide phosphate + (R)-3-hydroxytetradecanoyl-coa in the cytosol. 3R  3 Hydroxyacyl CoANADP oxidoreductase (EC 1.1.1.36), no gene assigned.

Urea cycle and metabolism of amino groups
- 4-Aminobutanal + H2O + Nicotinamide adenine dinucleotide phosphate → 4-Aminobutanoate + 2 H+ + Nicotinamide adenine dinucleotide phosphate - reduced in the cytosol. 4-Aminobutyraldehyde:NAD+ oxidoreductase (EC 1.2.1.3), no gene assigned.

Aminosugars metabolism
- N-Acetyl-D-glucosamine 6-phosphate ⇌ N-Acetyl-D-glucosamine 1-phosphate in the cytosol. Phosphoacetylglucosamine mutase (EC 5.4.2.3), no gene assigned.

Propanoate metabolism
- ATP + Coenzyme A + Propionate (n-C3:0) → AMP + Propanoyl-CoA + Diphosphate in the cytosol. Acetyl-CoA synthase (propionate) (EC 6.2.1.17), encoded by WP_072287317.1 or WP_083558809.1.
- Coenzyme A + Nicotinamide adenine dinucleotide + (S)-Methylmalonate semialdehyde → CO2 + Nicotinamide adenine dinucleotide - reduced + Propanoyl-CoA in the cytosol. (S)-Methylmalonate semialdehyde:NAD+ oxidoreductase (CoA-propanoylating) (EC 1.2.1.27), encoded by WP_072286948.1.

Pyruvate Met
- Acetyl phosphate + H2O → Acetate + H+ + Phosphate in the cytosol. Acylphosphatase (2) (EC 3.6.1.7), encoded by WP_072287203.1.

Nucleotide Metabolism
- AMP + Inorganic triphosphate ⇌ ADP + Diphosphate in the cytosol. Adenylate kinase (Inorganic triphosphate) (EC 2.7.4.3), encoded by WP_072287992.1.
- CMP + H+ + H2O → Ammonium + UMP in the cytosol. CMP deaminase (EC 3.5.4.12), encoded by WP_072286050.1 or WP_072287481.1.

Nucleotides
- DAMP + DATP ⇌ 2 DADP in the cytosol. Adenylate kinase (d form), encoded by WP_072287992.1.

Coenzymes and prosthetic groups
- 5-amino-1-(5-phospho-D-ribosyl)imidazole + H2O → 4-Amino-5-hydroxymethyl-2-methylpyrimidine + Glycolaldehyde + 0.5 O2 + Phosphate in the cytosol. 4 amino 5 hydroxymethyl 2 methylpyrimidine synthetase, encoded by WP_072286776.1.

IMP Biosynthesis
- 5-amino-1-(5-phospho-D-ribosyl)imidazole + CO2 ⇌ 5-amino-1-(5-phospho-D-ribosyl)imidazole-4-carboxylate + H+ in the cytosol. Phosphoribosylaminoimidazole carboxylase (EC 4.1.1.21), encoded by WP_072285657.1.

Glycerolipid metabolism
- D-Glyceraldehyde + H+ + Nicotinamide adenine dinucleotide phosphate - reduced → Glycerol + Nicotinamide adenine dinucleotide phosphate in the cytosol. Alcohol dehydrogenase  glycerol  NADP (EC 1.1.1.72), encoded by WP_072285782.1.

Tryptophan metabolism
- H2O + Nicotinamide adenine dinucleotide + Indole 3 acetaldehyde → 2 H+ + Nicotinamide adenine dinucleotide - reduced + Indole 3 acetate in the cytosol. Aldehyde dehydrogenase (indole-3-acetaldehyde, NAD) (EC 1.2.1.3), no gene assigned.
- 2-Oxoglutarate + L-Tryptophan ⇌ L-Glutamate + Indolepyruvate in the cytosol. Tryptophan transaminase (EC 2.6.1.27), encoded by WP_072286562.1 or WP_072287846.1 or WP_072287860.1.

beta-Alanine metabolism
- Beta-Alanine + Pyruvate ⇌ L-Alanine + Malonate semialdehyde in the cytosol. B alanine pyruvate aminotransferase (EC 2.6.1.18), no gene assigned.

Pyrimidine metabolism
- DCMP + H+ + H2O ⇌ DUMP + Ammonium in the cytosol. DCMP deaminase (EC 3.5.4.12), encoded by WP_072286050.1 or WP_072287481.1.

Valine, leucine and isoleucine degradation
- H2O + 2-Methylprop-2-enoyl-CoA → (S)-3-Hydroxyisobutyryl-CoA in the cytosol. 3-hydroxyacyl-CoA dehydratase (3-hydroxyisobutyryl-CoA) (mitochondria) (EC 4.2.1.17), no gene assigned.

Fatty Acid Degradation
- ATP + Coenzyme A + Tetradecanoate (n-C14:0) → AMP + Diphosphate + Tetradecanoyl-CoA (n-C14:0CoA) in the cytosol. Fatty acid  CoA ligase  tetradecanoate, encoded by WP_072287316.1 or WP_083558809.1.

Fatty Acid Metabolism
- ATP + 9 Coenzyme A + 8 Flavin adenine dinucleotide oxidized + 8 H2O + 8 Nicotinamide adenine dinucleotide + Octadecanoate (n-C18:0) → 9 Acetyl-CoA + AMP + 8 Flavin adenine dinucleotide reduced + 8 H+ + 8 Nicotinamide adenine dinucleotide - reduced + Diphosphate in the cytosol. Fatty acid oxidation (octadecanoate), no gene assigned.

Methane metabolism
- Formate + Nicotinamide adenine dinucleotide → CO2 + Nicotinamide adenine dinucleotide - reduced in the cytosol. Formate dehydrogenase (EC 1.2.1.2), encoded by (WP_072286240.1 and WP_072287820.1) or (WP_072287820.1 and WP_083568955.1).

Wood Ljungadhl Pathway
- CO2 + H+ + Ferredoxin (reduced form 4:2) → Formate + Ferredoxin (oxidized form 4:2) in the cytosol. Formate Dehydrogenase(Ferredoxin dependent), encoded by WP_072286240.1 or WP_083558870.1.

Phosphate and sulfur
- Methanesulfonate + O2 + Flavin mononucleotide reduced → Formaldehyde + FMN + H+ + H2O + Sulfite in the cytosol. FmnRD dependent monooxygenase  methanesulfonate, no gene assigned.

Membrane bioenergetics
- FMN + H+ + Nicotinamide adenine dinucleotide phosphate - reduced → Nicotinamide adenine dinucleotide phosphate + Flavin mononucleotide reduced in the cytosol. FMN reductase  NADPH dependent, encoded by WP_072282371.1.

Glycine, serine and threonine metabolism
- Glycine + H+ + Lipoylprotein → CO2 + S Aminomethyldihydrolipoylprotein in the cytosol. Glycine-cleavage complex (EC 1.4.4.2), no gene assigned.
- Nicotinamide adenine dinucleotide + Dihydrolipoyl carrier protein LarG → H+ + Nicotinamide adenine dinucleotide - reduced + Lipoyl carrier protein LarG in the cytosol. Dihydrolipoamide dehydrogenase, encoded by WP_072286785.1 and WP_083558662.1.

One carbon pool by folate
- 5,6,7,8-Tetrahydrofolate + S Aminomethyldihydrolipoylprotein → 5,10-Methylenetetrahydrofolate + Ammonium + Dihydrolipolprotein in the cytosol. Glycine cleavage complex (EC 2.1.2.10), no gene assigned.

Glyoxylate Metabolism
- ATP + (R)-Glycerate → 3-Phospho-D-glycerate + ADP + H+ in the cytosol. Glycerate kinase (EC 2.7.1.31), encoded by WP_072285483.1.

Lipids
- Nicotinamide adenine dinucleotide + 3-Hydroxy-2-methylpropanoate → H+ + Nicotinamide adenine dinucleotide - reduced + S Methylmalonate semialdehyde in the cytosol. 3 hydroxyacyl CoA dehydrogenase, no gene assigned.

Nitrite metabolism
- 2 H+ + Nicotinamide adenine dinucleotide - reduced + Hydroxylamine → H2O + Nicotinamide adenine dinucleotide + Ammonium in the cytosol. Hydroxylamine reductase (EC 1.7.99.1), encoded by WP_072286372.1.

Tyrosine metabolism
- 2-Hydroxyhepta-2-4-dienedioate ⇌ 2-Oxohept-3-ene-1,7-dioate in the cytosol. 2-hydroxyhepta-2,4-diene-1,7-dioate isomerase, encoded by WP_072286141.1.

Citrate cycle (TCA cycle)
- Isocitrate + Nicotinamide adenine dinucleotide ⇌ 2-Oxoglutarate + CO2 + Nicotinamide adenine dinucleotide - reduced in the cytosol. Isocitrate dehydrogenase (NAD) (EC 1.1.1.41), encoded by WP_072286988.1.

Channel-type facilitator
- Potassium [cytosol] + H+ [extracellular space] → H+ [cytosol] + Potassium [extracellular space]. Potassium transport out via proton antiport, encoded by WP_072286604.1 or WP_072286607.1 or WP_083558592.1.

Anaplerotic Pathway
- Menaquinol 8 + 2 Pyruvate + Dihydrolipoyl carrier protein LarG ⇌ 2 D-Lactate + Menaquinone 8 + Lipoyl carrier protein LarG in the cytosol. Lactate dehydrogenase, encoded by WP_072286853.1 and WP_072288101.1 and WP_083558662.1.

Starch and sucrose metabolism
- H2O + Maltose → 2 D-Glucose in the cytosol. Alpha glucosidase (EC 3.2.1.20), encoded by WP_072288115.1.

Fructose and mannose metabolism
- GTP + H+ + D-Mannose 1-phosphate → GDP-D-mannose + Diphosphate in the cytosol. Mannose 1 phosphate guanylyltransferase (EC 2.7.7.13), encoded by WP_072285603.1 or WP_072286730.1.

1 2 Propanediol Catabolism
- Coenzyme A + Nicotinamide adenine dinucleotide + Propanal ⇌ H+ + Nicotinamide adenine dinucleotide - reduced + Propanoyl-CoA in the cytosol. Methylmalonate-semialdehyde dehydrogenase (propanol) (EC 1.2.1.87), encoded by WP_072286948.1.

Inositol Metabolism
- Coenzyme A + Malonate semialdehyde + Nicotinamide adenine dinucleotide → Acetyl-CoA + CO2 + Nicotinamide adenine dinucleotide - reduced in the cytosol. Methylmalonate-semialdehyde dehydrogenase (malonic semialdehyde) (EC 1.2.1.27), encoded by WP_072286948.1.

Biomass and maintenance functions
- ATP + H2O → ADP + H+ + Phosphate in the cytosol. Nucleoside-triphosphatase (ATP) (EC 3.6.4.9), encoded by WP_072285715.1 or WP_072286612.1.
- ATP + H2O → ADP + H+ + Phosphate in the cytosol. ATP maintenance requirement (EC 3.6.1.15, 3.6.1.3, 3.6.1.5), spontaneous (no gene).

Nitrate Reduction Pathway
- 5 H+ + Nitrite + 2 Ferredoxin (reduced form 4:2) → H2O + 2 Ferredoxin (oxidized form 4:2) + Hydroxylamine in the cytosol. Nitrite Reductase (hydroxylamine forming), no gene assigned.

Photorespiration/Glyoxylate Degredation
- H+ + Oxalate → CO2 + Formate in the cytosol. Oxalate decarboxylase (EC 4.1.1.2), no gene assigned.

Folate biosynthesis
- Chorismate + Ammonium → 4-amino-4-deoxychorismate + H2O in the cytosol. PABB (EC 2.6.1.85), no gene assigned.

TCA cycle
- ATP + Bicarbonate + Pyruvate → ADP + H+ + Oxaloacetate + Phosphate in the cytosol. Pyruvate carboxylase (EC 6.4.1.1), encoded by WP_072287922.1.
- Nicotinamide adenine dinucleotide + Dihydrolipoamide → H+ + Nicotinamide adenine dinucleotide - reduced + Lipoamide in the cytosol. Pyruvate dehydrogenase (dihydrolipoamide dehydrogenase) reversible (EC 1.8.1.4), encoded by WP_072287557.1.

Gluconeogenesis
- H+ + Pyruvate + Lipoamide → CO2 + S-Acetyldihydrolipoamide in the cytosol. Pyruvate dehydrogenase (lipoamide) (EC 1.2.4.1), no gene assigned.
- Coenzyme A + S-Acetyldihydrolipoamide ⇌ Acetyl-CoA + Dihydrolipoamide in the cytosol. Pyruvate dehydrogenase (dihydrolipoamide) reversible (EC 2.3.1.12), no gene assigned.

Alanine, aspartate and glutamate metabolism
- Pyruvate + L-Serine ⇌ L-Alanine + Hydroxypyruvate in the cytosol. Serine-pyruvate aminotransferase (EC 2.6.1.51), no gene assigned.

Cofactor and Prosthetic Group Metabolism
- Hydrogen peroxide + Reduced thioredoxin → 2 H2O + Oxidized thioredoxin in the cytosol. Hydrogen peroxide reductase (thioredoxin) (EC 1.11.1.16), encoded by WP_072286498.1 and WP_072287112.1.

Nucleotide interconversion
- DUMP + Reduced FMN + 5,10-Methylenetetrahydrofolate → DTMP + FMN + 5,6,7,8-Tetrahydrofolate in the cytosol. TMDSf (EC 2.1.1.45), no gene assigned.